Pathway: Protein export - Salpingoeca rosetta
KEGG pathway sre03060
Organism: Salpingoeca rosetta (Eukaryotes > Protists > other Opisthokonta > Choanoflagellates)
Derived from the reference map by orthology, which does not show that the pathway is active here.
Class: Genetic Information Processing > Folding, sorting and degradation

The protein export is the active transport of proteins from the cytoplasm to the exterior of the cell, or to the periplasmic compartment in Gram-negative bacteria. The sec dependent pathway is the general protein export system that transports newly synthesized proteins into or across the cell membrane. The translocation channel is formed from a conserved trimeric membrane protein complex, called the Sec61/SecY complex. The twin-arginine translocation (Tat) pathway is another protein transport system that transports folded proteins in bacteria, archaea, and chloroplasts. Many Tat systems comprise three functionally different membrane proteins, TatA, TatB, and TatC, but TatA and TatE seem to have overlapping functions, with TatA having by far the more important role.

Genes:
* PTSG_07193: uncharacterized protein [K03217]
* PTSG_01566: signal recognition particle protein [K03106; EC 3.6.5.4]
* PTSG_03554: Sec61a1 protein [K10956]
* PTSG_08749: uncharacterized protein [K09481]
* PTSG_01892: transporter Sec61 subunit gamma [K07342]
* PTSG_06310: uncharacterized protein [K12275]
* PTSG_04855: uncharacterized protein [K09540]
* PTSG_07223: preimmunoglobulin heavy chain binding protein [K09490; EC 5.6.1.10]
* PTSG_02280: uncharacterized protein [K03104]
* PTSG_00912: uncharacterized protein [K03108]
* PTSG_07235: uncharacterized protein [K03107]
* PTSG_12433: uncharacterized protein [K03105]
* PTSG_02368: uncharacterized protein [K13431]
* PTSG_06735: uncharacterized protein [K12272]
* PTSG_03821: ATPase get3 [K01551; EC 7.3.2.7, 7.3.-.-]
* PTSG_12807: uncharacterized protein [K23387]
* PTSG_06150: uncharacterized protein [K16365]
* PTSG_04932: signal peptidase complex subunit 1 [K12946; EC 3.4.-.-]
* PTSG_07117: uncharacterized protein [K12948; EC 3.4.-.-]
* PTSG_03423: signal peptidase complex catalytic subunit SEC11C [K13280; EC 3.4.21.89]
* PTSG_08488: uncharacterized protein [K09648; EC 3.4.21.-]
